A KEGG organism pathway
Organism: Sorex araneus (European shrew) (Eukaryotes > Animals > Mammals > Eulipotyphla)
Projected from a reference pathway through KEGG orthologs, so not all of it need apply to this organism.

Interactions and regulation (reference wiring, genes placed by orthology)
- Estradiol-17beta binds ESR1/ESR2.
- Estradiol-17beta activates GPER1.
- GPER1 activates 101539470 [GNAS].
- 101539470 [GNAS] activates SRC and ADCY1 group (ADCY1, ADCY2, ADCY3, ADCY4, ADCY5, ADCY6, ADCY7, ADCY8, ADCY9).
- SRC activates MMP2/MMP9.
- MMP2/MMP9 activates HBEGF.
- HBEGF activates HBEGF.
- HBEGF activates EGFR.
- EGFR activates SHC1 group (SHC1, SHC2, SHC3, SHC4) and PIK3CB group (PIK3CB, PIK3CD, PIK3CA, PIK3R2, PIK3R1, PIK3R3).
- SHC1 group activates GRB2.
- GRB2 activates SOS1/SOS2.
- SOS1/SOS2 activates HRAS/KRAS/NRAS.
- HRAS/KRAS/NRAS activates RAF1.
- RAF1 activates MAP2K1/MAP2K2.
- MAP2K1/MAP2K2 activates MAPK1/MAPK3/101541587 [ERK].
- MAPK1/MAPK3/101541587 [ERK] activates ESR1/ESR2 and CREB1 group (CREB1, ATF2, ATF4, CREB3L3, CREB3L1, CREB3, CREB3L4, CREB3L2, CREB5, ATF6B) by phosphorylation.
- ESR1/ESR2 binds FOS/SP1.
- PIK3CB group indirectly activates AKT1/AKT3/AKT2.
- ADCY1 group activates 3',5'-Cyclic AMP.
- 3',5'-Cyclic AMP activates PRKACB group (PRKACB, PRKACA, 101546696 [PKA], 101554719 [PKA]).
- PRKACB group inhibits RAF1.
- The complex of NCOA1/NCOA2/NCOA3 + ESR1/ESR2 induces expression of BCL2, EBAG9, KRT28 group (KRT28, KRT39, KRT36, KRT35, KRT13, KRT15, KRT17, KRT16, KRT24, KRT25, KRT10, KRT12, KRT20, KRT23, KRT32, KRT19, KRT9, 101544651 [KRT1], 101544919 [KRT1], 101546636 [KRT1], 101552809 [KRT1], 101553076 [KRT1], 101553341 [KRT1], 101553605 [KRT1], 101553869 [KRT1], 101554131 [KRT1], 101555201 [KRT1], 101555729 [KRT1]), CTSD, PGR and GREB1.
- The complex of NCOA1/NCOA2/NCOA3 + ESR1/ESR2 induces expression of PGR, TGFA and RARA.
- POMC activates OPRM1.
- OPRM1 activates GNAI2 group (GNAI2, GNAI3, GNAI1, GNAO1, 101545200 [GNAI], 101555708 [GNAO]).
- GNAI2 group activates KCNJ3 group (KCNJ3, KCNJ6, KCNJ9, KCNJ5).
- 4-Aminobutanoate activates GABBR1/GABBR2.
- GABBR1/GABBR2 activates GNAI2 group.
- GRM1 activates GNAQ.
- GNAQ activates PLCB4 group (PLCB4, PLCB1, PLCB2, PLCB3).
- PLCB4 group activates Diacylglycerol and D-myo-Inositol 1,4,5-trisphosphate.
- D-myo-Inositol 1,4,5-trisphosphate activates ITPR1/ITPR2/ITPR3.
- Diacylglycerol activates PRKCD.
- PRKCD activates ADCY1 group.
- PRKACB group inhibits KCNJ3 group.
- PRKACB group activates CREB1 group by phosphorylation.
- Calcium cation activates CALM2 group (CALM2, CALML5, CALML4, CALML3, CALM1, CALM3, 101543973 [CALM]).
- CALM2 group activates NOS3.
- NOS3 activates Nitric oxide.
- Nitric oxide activates CREB1 group.
- Estradiol-17beta activates ESR1/ESR2.
- ESR1/ESR2 activates SRC.
- SRC activates PIK3CB group and HRAS/KRAS/NRAS.
- AKT1/AKT3/AKT2 activates NOS3.

Genes
- PIK3CB (101542917): phosphatidylinositol 4,5-bisphosphate 3-kinase catalytic subunit beta isoform isoform X1 [K00922; EC 2.7.1.153]
- PIK3CD (101548304): phosphatidylinositol 4,5-bisphosphate 3-kinase catalytic subunit delta isoform [K00922; EC 2.7.1.153]
- PIK3CA (101556597): phosphatidylinositol 4,5-bisphosphate 3-kinase catalytic subunit alpha isoform [K00922; EC 2.7.1.153]
- CTSD (101543971): cathepsin D [K01379; EC 3.4.23.5]
- MMP2 (101540694): 72 kDa type IV collagenase [K01398; EC 3.4.24.24]
- MMP9 (101545527): matrix metalloproteinase-9 [K01403; EC 3.4.24.35]
- BCL2 (101545820): apoptosis regulator Bcl-2 [K02161]
- CALM2 (101541555): calmodulin [K02183]
- 101543973: calmodulin-like [K02183]
- CALML5 (101545302): calmodulin-like protein 5 [K02183]
- CALML4 (101546941): calmodulin-like protein 4 [K02183]
- CALML3 (101552535): calmodulin-like protein 3 [K02183]
- CALM1 (101554401): calmodulin isoform X1 [K02183]
- CALM3 (101559307): calmodulin [K02183]
- PIK3R2 (101540938): phosphatidylinositol 3-kinase regulatory subunit beta [K02649]
- PIK3R1 (101541868): phosphatidylinositol 3-kinase regulatory subunit alpha isoform X1 [K02649]
- PIK3R3 (101547106): phosphatidylinositol 3-kinase regulatory subunit gamma isoform X1 [K02649]
- HRAS (101546777): GTPase HRas [K02833]
- SOS1 (101550972): LOW QUALITY PROTEIN: son of sevenless homolog 1 [K03099]
- SOS2 (101555769): son of sevenless homolog 2 isoform X1 [K03099]
- 101540963: heat shock 70 kDa protein 1-like [K03283]
- 101549601: heat shock 70 kDa protein 1 [K03283]
- HSPA8 (101555362): heat shock cognate 71 kDa protein isoform X1 [K03283]
- HSP90AA1 (101538241): heat shock protein HSP 90-alpha isoform X1 [K04079]
- HSP90AB1 (101549543): heat shock protein HSP 90-beta isoform X1 [K04079]
- OPRM1 (101555159): mu-type opioid receptor [K04215]
- GPER1 (105943311): G-protein coupled estrogen receptor 1 [K04246]
- PRKACB (101539926): cAMP-dependent protein kinase catalytic subunit beta isoform X1 [K04345; EC 2.7.11.11]
- 101546696: protein kinase A [K04345; EC 2.7.11.11]
- 101554719: protein kinase A [K04345; EC 2.7.11.11]
- PRKACA (101555578): cAMP-dependent protein kinase catalytic subunit alpha isoform X1 [K04345; EC 2.7.11.11]
- EGFR (101552863): epidermal growth factor receptor [K04361; EC 2.7.10.1]
- GRB2 (101544020): growth factor receptor-bound protein 2 isoform X1 [K04364]
- RAF1 (101545329): RAF proto-oncogene serine/threonine-protein kinase isoform X1 [K04366; EC 2.7.11.1]
- MAP2K1 (101550720): dual specificity mitogen-activated protein kinase kinase 1 [K04368; EC 2.7.12.2]
- MAP2K2 (101555057): dual specificity mitogen-activated protein kinase kinase 2 [K04369; EC 2.7.12.2]
- 101541587: mitogen-activated protein kinase 1-like [K04371; EC 2.7.11.24]
- MAPK1 (101545848): mitogen-activated protein kinase 1 isoform X1 [K04371; EC 2.7.11.24]
- MAPK3 (101559341): mitogen-activated protein kinase 3 isoform X1 [K04371; EC 2.7.11.24]
- ATF4 (101539159): cyclic AMP-dependent transcription factor ATF-4 [K04374]
- FOS (101545059): proto-oncogene c-Fos isoform X1 [K04379]
- ATF2 (101539734): cyclic AMP-dependent transcription factor ATF-2 isoform X1 [K04450]
- AKT1 (101543096): RAC-alpha serine/threonine-protein kinase isoform X1 [K04456; EC 2.7.11.1]
- AKT3 (101543371): RAC-gamma serine/threonine-protein kinase isoform X1 [K04456; EC 2.7.11.1]
- AKT2 (101559009): RAC-beta serine/threonine-protein kinase isoform X2 [K04456; EC 2.7.11.1]
- GNAO1 (101546592): guanine nucleotide-binding protein G(o) subunit alpha isoform X3 [K04534]
- 101555708: guanine nucleotide-binding protein G(o) subunit alpha [K04534]
- GRM1 (101542044): metabotropic glutamate receptor 1 isoform X1 [K04603]
- GABBR1 (101547812): gamma-aminobutyric acid type B receptor [K04615]
- GABBR2 (101557747): gamma-aminobutyric acid type B receptor [K04615]
- GNAI2 (101538556): guanine nucleotide-binding protein G(i) subunit alpha-2 [K04630]
- GNAI3 (101544375): guanine nucleotide-binding protein G(k) subunit alpha [K04630]
- 101545200: guanine nucleotide-binding protein G(i) subunit alpha-like [K04630]
- GNAI1 (101545636): guanine nucleotide-binding protein G(i) subunit alpha-1 [K04630]
- 101539470: guanine nucleotide-binding protein G(s) subunit alpha isoform X1 [K04632]
- GNAQ (101557809): guanine nucleotide-binding protein G(q) subunit alpha [K04634]
- SP1 (101550205): transcription factor Sp1 isoform X1 [K04684]
- ITPR1 (101556467): inositol 1,4,5-trisphosphate receptor type 1 isoform X1 [K04958]
- ITPR2 (101556630): inositol 1,4,5-trisphosphate receptor type 2 [K04959]
- ITPR3 (101555935): inositol 1,4,5-trisphosphate receptor type 3 [K04960]
- KCNJ3 (101553131): G protein-activated inward rectifier potassium channel 1 isoform X1 [K04997]
- KCNJ5 (101554058): potassium inwardly-rectifying channel subfamily J member 5 [K04999]
- KCNJ6 (101538384): potassium inwardly-rectifying channel subfamily J member 6 [K05000]
- KCNJ9 (101541190): potassium inwardly-rectifying channel subfamily J member 9 [K05002]
- POMC (101546548): pro-opiomelanocortin [K05228]
- SRC (101559065): proto-oncogene tyrosine-protein kinase Src isoform X2 [K05704; EC 2.7.10.2]
- PLCB4 (101546811): 1-phosphatidylinositol 4,5-bisphosphate phosphodiesterase beta-4 isoform X1 [K05858; EC 3.1.4.11]
- PLCB1 (101547690): 1-phosphatidylinositol 4,5-bisphosphate phosphodiesterase beta-1 isoform X1 [K05858; EC 3.1.4.11]
- PLCB2 (101551223): 1-phosphatidylinositol 4,5-bisphosphate phosphodiesterase beta-2 [K05858; EC 3.1.4.11]
- PLCB3 (101559179): 1-phosphatidylinositol 4,5-bisphosphate phosphodiesterase beta-3 [K05858; EC 3.1.4.11]
- CREB1 (101552417): cyclic AMP-responsive element-binding protein 1 isoform X1 [K05870]
- PRKCD (101547708): protein kinase C delta type isoform X1 [K06068; EC 2.7.11.13]
- SHC1 (101553821): SHC-transforming protein 1 isoform X2 [K06279]
- 101544651: keratin, type I cytoskeletal 18 [K07604]
- 101544919: LOW QUALITY PROTEIN: keratin, type I cytoskeletal 18-like [K07604]
- KRT28 (101546376): keratin, type I cytoskeletal 28 [K07604]
- 101546636: keratin, type I cytoskeletal 27 [K07604]
- KRT39 (101546894): keratin, type I cytoskeletal 39 [K07604]
- KRT36 (101547153): keratin, type I cuticular Ha6 [K07604]
- KRT35 (101547415): keratin, type I cuticular Ha5 [K07604]
- KRT13 (101547683): keratin, type I cytoskeletal 13 [K07604]
- KRT15 (101547956): keratin, type I cytoskeletal 15 [K07604]
- KRT17 (101548758): keratin, type I cytoskeletal 17 [K07604]
- KRT16 (101549018): keratin, type I cytoskeletal 16 [K07604]
- KRT24 (101551218): LOW QUALITY PROTEIN: keratin, type I cytoskeletal 24 [K07604]
- KRT25 (101551482): keratin, type I cytoskeletal 25 [K07604]
- KRT10 (101551748): keratin, type I cytoskeletal 10 [K07604]
- KRT12 (101552012): LOW QUALITY PROTEIN: keratin, type I cytoskeletal 12 [K07604]
- KRT20 (101552277): keratin, type I cytoskeletal 20 [K07604]
- KRT23 (101552543): keratin, type I cytoskeletal 23 [K07604]
- 101552809: keratin, type I cuticular Ha3-I [K07604]
- 101553076: keratin, type I cuticular Ha1-like [K07604]
- 101553341: keratin, type I cuticular Ha4 [K07604]
- 101553605: keratin, type I cuticular Ha1 [K07604]
- 101553869: keratin, type I cuticular Ha8-like [K07604]
- 101554131: keratin, type I cuticular Ha8-like [K07604]
- KRT32 (101554395): keratin, type I cuticular Ha2 [K07604]
- KRT19 (101554662): keratin, type I cytoskeletal 19 [K07604]
- KRT9 (101554928): keratin, type I cytoskeletal 9 [K07604]
- 101555201: keratin, type I cytoskeletal 14 [K07604]
- 101555729: keratin, type I cytoskeletal 42 [K07604]
- KRAS (101557531): GTPase KRas isoform X1 [K07827]
- NRAS (101559343): GTPase NRas [K07828]
- ADCY1 (101557843): adenylate cyclase type 1 [K08041; EC 4.6.1.1]
- ADCY2 (101539413): LOW QUALITY PROTEIN: adenylate cyclase type 2 [K08042; EC 4.6.1.1]
- ADCY3 (101547055): adenylate cyclase type 3 [K08043; EC 4.6.1.1]
- ADCY4 (101539776): adenylate cyclase type 4 [K08044; EC 4.6.1.1]
- ADCY5 (101551819): adenylate cyclase type 5 [K08045; EC 4.6.1.1]
- ADCY6 (101549131): adenylate cyclase type 6 [K08046; EC 4.6.1.1]
- ADCY7 (101543858): adenylate cyclase type 7 [K08047; EC 4.6.1.1]
- ADCY8 (101550559): adenylate cyclase type 8 isoform X1 [K08048; EC 4.6.1.1]
- ADCY9 (101551730): adenylate cyclase type 9 [K08049; EC 4.6.1.1]
- HBEGF (101548046): heparin-binding EGF-like growth factor [K08523]
- RARA (101542943): retinoic acid receptor alpha isoform X1 [K08527]
- ESR1 (101543178): estrogen receptor [K08550]
- ESR2 (101555024): estrogen receptor beta [K08551]
- PGR (101554020): progesterone receptor [K08556]
- TGFA (101553872): protransforming growth factor alpha [K08774]
- CREB5 (101554016): cyclic AMP-responsive element-binding protein 5 [K09047]
- CREB3L3 (101538215): cyclic AMP-responsive element-binding protein 3-like protein 3 [K09048]
- CREB3L1 (101542980): cyclic AMP-responsive element-binding protein 3-like protein 1 [K09048]
- CREB3 (101543170): LOW QUALITY PROTEIN: cyclic AMP-responsive element-binding protein 3 [K09048]
- CREB3L4 (101553377): cyclic AMP-responsive element-binding protein 3-like protein 4 [K09048]
- CREB3L2 (101554214): cyclic AMP-responsive element-binding protein 3-like protein 2 [K09048]
- ATF6B (101551180): cyclic AMP-dependent transcription factor ATF-6 beta [K09049]
- NCOA1 (101552369): nuclear receptor coactivator 1 isoform X1 [K09101; EC 2.3.1.48]
- HSP90B1 (101555614): LOW QUALITY PROTEIN: endoplasmin [K09487]
- FKBP5 (101551958): FK506-binding protein 4/5 [K09571; EC 5.2.1.8]
- FKBP4 (101558068): FK506-binding protein 4/5 [K09571; EC 5.2.1.8]
- NCOA2 (101545721): nuclear receptor coactivator 2 [K11255]
- NCOA3 (101550023): nuclear receptor coactivator 3 [K11256; EC 2.3.1.48]
- NOS3 (101547011): nitric oxide synthase, endothelial [K13242; EC 1.14.13.39]
- SHC2 (101550526): SHC-transforming protein 2 [K17447]
- SHC3 (101550468): SHC-transforming protein 3 [K17448]
- SHC4 (101537303): LOW QUALITY PROTEIN: SHC-transforming protein 4 [K17449]
- EBAG9 (101550232): estrogen receptor-binding fragment-associated gene 9 protein [K22455]
- GREB1 (101538095): growth regulating estrogen receptor binding 1 [K27477]

Name of this pathway: Estrogen signaling pathway - Sorex araneus (European shrew)
KEGG pathway sara04915
Class: Organismal Systems > Endocrine system

Estrogens are steroid hormones that regulate a plethora of physiological processes in mammals, including reproduction, cardiovascular protection, bone integrity, cellular homeostasis, and behavior. Estrogen mediates its cellular actions through two signaling pathways classified as "nuclear-initiated steroid signaling" and "membrane-initiated steroid signaling". In the "nuclear" pathway, estrogen binds either ERalpha or ERbeta, which in turn translocates to the nucleus, binds DNA at ERE elements and activates the expression of ERE-dependent genes. In "membrane" pathway, Estrogen can exert its actions through a subpopulation of ER at the plasma membrane (mER) or novel G-protein coupled E2 receptors (GPER). Upon activation of these receptors various signaling pathways (i.e. Ca2+, cAMP, protein kinase cascades) are rapidly activated and ultimately influence downstream transcription factors.
